RNA biosynthesis > RNA polymerase II-dependent transcription > pre-initiation complex > TFIId basal transcription regulation complex > TAF10 component
Arabidopsis thaliana, MapMan bin assignment (Mercator4 X4, Ensembl Plants 39)

Identifier: 15.3.2.3.10
Parent bin: RNA biosynthesis > RNA polymerase II-dependent transcription > pre-initiation complex > TFIId basal transcription regulation complex

Genes assigned to this bin (1):
- TAFII15 (TBP-associated factor II 15)
